Cysteine and methionine metabolism - Caldicellulosiruptor changbaiensis
KEGG pathway ccha00270
Organism: Caldicellulosiruptor changbaiensis (Prokaryotes > Bacteria > other Bacillota > Caldicellulosiruptor)
The steps and any description are KEGG's general ones. This genome's genes are matched to them by orthology.
Class: Metabolism > Amino acid metabolism

Cysteine and methionine are sulfur-containing amino acids. Cysteine is synthesized from serine through different pathways in different organism groups. In bacteria and plants, cysteine is converted from serine (via acetylserine) by transfer of hydrogen sulfide. In animals, methionine-derived homocysteine is used as sulfur source and its condensation product with serine (cystathionine) is converted to cysteine. Cysteine is metabolized to pyruvate in multiple routes. Methionine is an essential amino acid, which animals cannot synthesize. In bacteria and plants, methionine is synthesized from aspartate. S-Adenosylmethionine (SAM), synthesized from methionine and ATP, is a methyl group donor in many important transfer reactions including DNA methylation for regulation of gene expression. SAM may also be used to regenerate methionine in the methionine salvage pathway.

## Cysteine biosynthesis, serine => cysteine (module M00021, complete in this genome)
(1) L-Serine <=> O-Acetyl-L-serine. L-Serine + Acetyl-CoA <=> O-Acetyl-L-serine + CoA (R00586, EC 2.3.1.30). Catalysed by serine O-acetyltransferase: cysE (ELD05_11375).
(2) O-Acetyl-L-serine + Hydrogen sulfide => L-Cysteine. O-Acetyl-L-serine + Hydrogen sulfide <=> L-Cysteine + Acetate (R00897, EC 2.5.1.47). Catalysed by cysteine synthase: cysK (ELD05_07645).

## Methionine biosynthesis, aspartate => homoserine => methionine (module M00017, partly present)
(1) L-Aspartate => 4-Phospho-L-aspartate. ATP + L-Aspartate <=> ADP + 4-Phospho-L-aspartate (R00480, EC 2.7.2.4). Catalysed by aspartate kinase: ELD05_09935.
(2) 4-Phospho-L-aspartate => L-Aspartate 4-semialdehyde. L-Aspartate 4-semialdehyde + Orthophosphate + NADP+ <=> 4-Phospho-L-aspartate + NADPH + H+ (R02291, EC 1.2.1.11). Catalysed by aspartate-semialdehyde dehydrogenase: ELD05_08510.
(3) L-Aspartate 4-semialdehyde <=> L-Homoserine. L-Homoserine + NAD+ <=> L-Aspartate 4-semialdehyde + NADH + H+ (R01773, EC 1.1.1.3). Catalysed by homoserine dehydrogenase: ELD05_09925. Alternatively: L-Homoserine + NADP+ <=> L-Aspartate 4-semialdehyde + NADPH + H+ (R01775, EC 1.1.1.3). Catalysed by homoserine dehydrogenase: ELD05_09925.
(4) L-Homoserine <=> O-Succinyl-L-homoserine. Succinyl-CoA + L-Homoserine <=> CoA + O-Succinyl-L-homoserine (R01777, EC 2.3.1.46). Catalysed by homoserine O-acetyltransferase/O-succinyltransferase: ELD05_08560.
(5) O-Succinyl-L-homoserine => L-Cystathionine. Reaction R03260. No gene is listed for this step.
(6) From the product of step 3: L-Homoserine => O-Phospho-L-homoserine. ATP + L-Homoserine <=> ADP + O-Phospho-L-homoserine (R01771, EC 2.7.1.39). Catalysed by homoserine kinase: ELD05_09930.
(7) O-Phospho-L-homoserine => L-Cystathionine. Reaction R13363. No gene is listed for this step.
(8) L-Cystathionine => L-Homocysteine. Reaction R01286. No gene is listed for this step.
(9) L-Homocysteine => L-Methionine. 5-Methyltetrahydrofolate + L-Homocysteine <=> Tetrahydrofolate + L-Methionine (R00946, EC 2.1.1.13). Catalysed by 5-methyltetrahydrofolate--homocysteine methyltransferase: ELD05_10425; methionine synthase / methylenetetrahydrofolate reductase (NADH): ELD05_02760. Alternatively: 5-Methyltetrahydropteroyltri-L-glutamate + L-Homocysteine <=> Tetrahydropteroyltri-L-glutamate + L-Methionine (R04405, EC 2.1.1.14). Catalysed by 5-methyltetrahydropteroyltriglutamate--homocysteine methyltransferase: ELD05_01525.

## Methionine degradation (module M00035, partly present)
(1) L-Methionine => S-Adenosyl-L-methionine. Orthophosphate + Diphosphate + S-Adenosyl-L-methionine <=> ATP + L-Methionine + H2O (R00177, EC 2.5.1.6). Catalysed by S-adenosylmethionine synthetase: ELD05_10645.
(2) S-Adenosyl-L-methionine => S-Adenosyl-L-homocysteine. Reaction R04858. No gene is listed for this step.
(3) S-Adenosyl-L-homocysteine => L-Homocysteine. S-Adenosyl-L-homocysteine + H2O <=> Adenosine + L-Homocysteine (R00192, EC 3.13.2.1). Catalysed by adenosylhomocysteinase: ELD05_04365.
(4) L-Serine + L-Homocysteine => L-Cystathionine. Reaction R01290. No gene is listed for this step.

## Further reactions
S-Adenosyl-L-methionine => S-Adenosylmethioninamine. S-Adenosyl-L-methionine + H+ <=> S-Adenosylmethioninamine + CO2 (R00178, EC 4.1.1.50). Catalysed by S-adenosylmethionine decarboxylase: ELD05_03550.
S-Adenosylmethioninamine => 5'-Methylthioadenosine. S-Adenosylmethioninamine + Putrescine <=> 5'-Methylthioadenosine + Spermidine (R01920, EC 2.5.1.16). Catalysed by spermidine synthase: ELD05_06905.
5'-Methylthioadenosine => S-Methyl-5-thio-D-ribose 1-phosphate. 5'-Methylthioadenosine + Orthophosphate <=> Adenine + S-Methyl-5-thio-D-ribose 1-phosphate (R01402, EC 2.4.2.28). Catalysed by 5'-methylthioadenosine phosphorylase: ELD05_06620, mtnP (ELD05_09110); purine-nucleoside/S-methyl-5'-thioadenosine phosphorylase / adenosine deaminase: pgeF (ELD05_05975).
S-Methyl-5-thio-D-ribose 1-phosphate <=> S-Methyl-5-thio-D-ribulose 1-phosphate (R04420, EC 5.3.1.23). Catalysed by methylthioribose-1-phosphate isomerase: mtnA (ELD05_06625).
Methanethiol => L-Methionine. O-Acetyl-L-homoserine + Methanethiol <=> L-Methionine + Acetate (R00651, EC 2.5.1.49). Catalysed by O-acetylhomoserine (thiol)-lyase: ELD05_08160, ELD05_08565.
5'-Methylthioadenosine => 5'-S-Methyl-5'-thioinosine. 5'-Methylthioadenosine + H2O <=> 5'-S-Methyl-5'-thioinosine + Ammonia (R09660, EC 3.5.4.31). Catalysed by 5-methylthioadenosine/S-adenosylhomocysteine deaminase: ELD05_04370.
S-Inosyl-L-homocysteine => S-Adenosyl-L-homocysteine. S-Adenosyl-L-homocysteine + H2O <=> S-Inosyl-L-homocysteine + Ammonia (R00193, EC 3.5.4.28). Catalysed by 5-methylthioadenosine/S-adenosylhomocysteine deaminase: ELD05_04370.
L-Homoserine => O-Acetyl-L-homoserine. Acetyl-CoA + L-Homoserine <=> CoA + O-Acetyl-L-homoserine (R01776, EC 2.3.1.31). Catalysed by homoserine O-acetyltransferase/O-succinyltransferase: ELD05_08560.
O-Acetyl-L-homoserine => L-Homocysteine. O-Acetyl-L-homoserine + Hydrogen sulfide <=> L-Homocysteine + Acetate (R01287, EC 2.5.1.49). Catalysed by O-acetylhomoserine (thiol)-lyase: ELD05_08160, ELD05_08565.
O-Acetyl-L-homoserine => L-Homocysteine. O-Acetyl-L-homoserine + Thiosulfate + Thioredoxin + H+ <=> L-Homocysteine + Sulfite + Thioredoxin disulfide + Acetate (R02026). Catalysed by O-acetylhomoserine (thiol)-lyase: ELD05_08160, ELD05_08565.
2-Oxobutanoate <=> (S)-2-Aminobutanoate. (S)-2-Aminobutanoate + 2-Oxoglutarate <=> 2-Oxobutanoate + L-Glutamate (R10991, EC 2.6.1.42). Catalysed by branched-chain amino acid aminotransferase: ilvE (ELD05_10780).
3-Sulfino-L-alanine => 3-Sulfinylpyruvate. 3-Sulfino-L-alanine + 2-Oxoglutarate <=> 3-Sulfinylpyruvate + L-Glutamate (R02619, EC 2.6.1.1). Catalysed by aspartate aminotransferase: ELD05_08545.
Mercaptopyruvate => 3-Mercaptolactate. 3-Mercaptolactate + NAD+ <=> Mercaptopyruvate + NADH + H+ (R03104, EC 1.1.1.27). Catalysed by L-lactate dehydrogenase: ELD05_09710.
L-Cysteine <=> Mercaptopyruvate. L-Cysteine + 2-Oxoglutarate <=> Mercaptopyruvate + Glutamate (R00896, EC 2.6.1.1). Catalysed by aspartate aminotransferase: ELD05_08545.
L-Cysteate <=> 3-Sulfopyruvate. L-Cysteate + 2-Oxoglutarate <=> 3-Sulfopyruvate + L-Glutamate (R02433, EC 2.6.1.1). Catalysed by aspartate aminotransferase: ELD05_08545.
3-Phosphonooxypyruvate <=> 3-Phospho-D-glycerate. 3-Phospho-D-glycerate + NAD+ <=> 3-Phosphonooxypyruvate + NADH + H+ (R01513, EC 1.1.1.95). Catalysed by D-3-phosphoglycerate dehydrogenase / 2-oxoglutarate reductase: ELD05_03535.
O-Phospho-L-serine => L-Cysteine. O-Phospho-L-serine + Hydrogen sulfide <=> L-Cysteine + Orthophosphate (R07274, EC 2.5.1.47). Catalysed by cysteine synthase: cysK.

## Modules complete in this genome
Cysteine biosynthesis, serine => cysteine (M00021)
